A KEGG organism pathway
Organism: Fulmarus glacialis (Northern fulmar) (Eukaryotes > Animals > Birds > other Neoaves)
Genes are placed on KEGG's reference pathway by orthology. The organism may not use every step.

[Genes]
NTHL1 (104074417): endonuclease III-like protein 1 [K10773; EC 3.2.2.-, 4.2.99.18]
NEIL1 (104075599): endonuclease 8-like 1 [K10567; EC 3.2.2.-, 4.2.99.18]
NEIL2 (104078258): endonuclease 8-like 2 [K10568; EC 3.2.2.-, 4.2.99.18]
NEIL3 (104069451): endonuclease 8-like 3 [K10569; EC 3.2.2.-, 4.2.99.18]
UNG (104070491): uracil-DNA glycosylase [K03648; EC 3.2.2.27]
MUTYH (104080108): A/G-specific adenine DNA glycosylase [K03575; EC 3.2.2.31]
MPG (104073573): DNA-3-methyladenine glycosylase [K03652; EC 3.2.2.21]
MBD4 (104079877): LOW QUALITY PROTEIN: methyl-CpG-binding domain protein 4 [K10801; EC 3.2.2.-]
TDG (104070297): G/T mismatch-specific thymine DNA glycosylase [K20813; EC 3.2.2.29]
TDP1 (104082613): tyrosyl-DNA phosphodiesterase 1 [K10862; EC 3.1.4.-]
POLB (104070068): DNA polymerase beta [K02330; EC 2.7.7.7, 4.2.99.-]
POLL (104081546): DNA polymerase lambda [K03512; EC 2.7.7.7, 4.2.99.-]
HMGB1 (104078342): high mobility group protein B1 [K10802]
PARP1 (104072329): poly [ADP-ribose] polymerase 1 [K24070; EC 2.4.2.30]
104076723: LOW QUALITY PROTEIN: poly [ADP-ribose] polymerase 4-like [K10798; EC 2.4.2.-]
PARP3 (104077000): poly [ADP-ribose] polymerase 3 [K10798; EC 2.4.2.-]
PARG (104078479): poly(ADP-ribose) glycohydrolase [K07759; EC 3.2.1.143]
ADPRS (104070190): poly(ADP-ribose) glycohydrolase ARH3 [K11687; EC 3.2.1.143]
APTX (104074319): aprataxin isoform X1 [K10863; EC 3.6.1.70, 3.6.1.71, 3.6.1.72]
POLG (104074253): DNA polymerase subunit gamma-1 [K02332; EC 2.7.7.7]
POLG2 (104069643): DNA polymerase subunit gamma-2, mitochondrial [K02333]
LIG3 (104079092): DNA ligase 3 isoform X1 [K10776; EC 6.5.1.1]
POLD2 (104075428): DNA polymerase delta subunit 2 [K02328]
POLD3 (104076512): LOW QUALITY PROTEIN: DNA polymerase delta subunit 3 [K03504]
POLE (104079494): DNA polymerase epsilon catalytic subunit A [K02324; EC 2.7.7.7]
POLE2 (104070569): DNA polymerase epsilon subunit 2 [K02325; EC 2.7.7.7]
POLE3 (104070599): DNA polymerase epsilon subunit 3 [K02326; EC 2.7.7.7]
PCNA (104071136): proliferating cell nuclear antigen [K04802]
RFC2 (104078544): replication factor C subunit 2 [K10755]
RFC4 (104080326): LOW QUALITY PROTEIN: replication factor C subunit 4 [K10755]
RFC3 (104071115): replication factor C subunit 3 [K10756]
RFC5 (104075645): replication factor C subunit 5 [K10756]
FEN1 (104074288): flap endonuclease 1 [K04799; EC 3.1.-.-]

Name of this pathway: Base excision repair - Fulmarus glacialis (Northern fulmar)
KEGG pathway fga03410
Class: Genetic Information Processing > Replication and repair
